# Carotenoid biosynthesis - Croceimicrobium hydrocarbonivorans
KEGG pathway chyd00906
Organism: Croceimicrobium hydrocarbonivorans (Prokaryotes > Bacteria > Bacteroidota > Croceimicrobium)
The steps and any description are KEGG's general ones. This genome's genes are matched to them by orthology.
Class: Metabolism > Metabolism of terpenoids and polyketides

Lycopene biosynthesis, geranylgeranyl-PP => lycopene (module M00097, complete in this genome)
(1) Geranylgeranyl diphosphate => Prephytoene diphosphate. 2 Geranylgeranyl diphosphate <=> Diphosphate + Prephytoene diphosphate (R02065, EC 2.5.1.32). Catalysed by 15-cis-phytoene synthase: H4K34_01080.
(2) Prephytoene diphosphate => 15-cis-Phytoene. Prephytoene diphosphate <=> Diphosphate + 15-cis-Phytoene (R04218, EC 2.5.1.32). Catalysed by 15-cis-phytoene synthase: H4K34_01080.
(3) 15-cis-Phytoene => 15,9'-dicis-Phytofluene. Reaction R09653. No gene is listed for this step.
(4) 15,9'-dicis-Phytofluene => 9,15,9'-tricis-zeta-Carotene. Reaction R09654. No gene is listed for this step.
(5) 9,15,9'-tricis-zeta-Carotene => 9,9'-dicis-zeta-Carotene. Reaction R09655. No gene is listed for this step.
(6) 9,9'-dicis-zeta-Carotene => 7,9,9'-tricis-Neurosporene. Reaction R09656. No gene is listed for this step.
(7) 7,9,9'-tricis-Neurosporene => 7,9,7',9'-tetracis-Lycopene. Reaction R09658. No gene is listed for this step.
(8) 7,9,7',9'-tetracis-Lycopene => Lycopene. Reaction R07512. No gene is listed for this step.
(9) From the product of step 2: 15-cis-Phytoene => all-trans-Phytofluene. 15-cis-Phytoene + Acceptor <=> all-trans-Phytofluene + Reduced acceptor (R09692, EC 1.3.99.28, 1.3.99.29, 1.3.99.31). Catalysed by phytoene desaturase: crtI (H4K34_01085).
(10) all-trans-Phytofluene => all-trans-zeta-Carotene. all-trans-Phytofluene + Acceptor <=> all-trans-zeta-Carotene + Reduced acceptor (R04787, EC 1.3.99.28, 1.3.99.29, 1.3.99.31). Catalysed by phytoene desaturase: crtI.
(11) all-trans-zeta-Carotene => all-trans-Neurosporene. all-trans-zeta-Carotene + Reduced acceptor + Oxygen <=> all-trans-Neurosporene + 2 H2O + Acceptor (R04798, EC 1.3.99.26, 1.3.99.28, 1.3.99.31). Catalysed by phytoene desaturase: crtI.
(12) all-trans-Neurosporene => Lycopene. all-trans-Neurosporene + Reduced acceptor + Oxygen <=> Lycopene + Acceptor + 2 H2O (R04800, EC 1.3.99.26, 1.3.99.31). Catalysed by phytoene desaturase: crtI.

Zeaxanthin biosynthesis, lycopene => beta-carotene => zeaxanthin (module M01045, complete in this genome)
(1) Lycopene <=> gamma-Carotene (R05341, EC 5.5.1.19). Catalysed by lycopene beta-cyclase: H4K34_16380.
(2) gamma-Carotene <=> beta-Carotene (R03824, EC 5.5.1.19). Catalysed by lycopene beta-cyclase: H4K34_16380.
(3) beta-Carotene => beta-Cryptoxanthin. beta-Carotene + 2 Reduced ferredoxin + H+ + Oxygen <=> beta-Cryptoxanthin + 2 Oxidized ferredoxin + H2O (R07558, EC 1.14.15.24). Catalysed by beta-carotene 3-hydroxylase: H4K34_00080.
(4) beta-Cryptoxanthin => Zeaxanthin. beta-Cryptoxanthin + 2 Reduced ferredoxin + H+ + Oxygen <=> Zeaxanthin + 2 Oxidized ferredoxin + H2O (R07559, EC 1.14.15.24). Catalysed by beta-carotene 3-hydroxylase: H4K34_00080.

Lutein biosynthesis, plants, lycopene => lutein (module M01040, partly present)
(1) Lycopene => delta-Carotene. Reaction R06963. No gene is listed for this step.
(2) delta-Carotene <=> alpha-Carotene (R06962, EC 5.5.1.19). Catalysed by lycopene beta-cyclase: H4K34_16380.
(3) alpha-Carotene => Zeinoxanthin. alpha-Carotene + 2 Reduced ferredoxin + H+ + Oxygen <=> Zeinoxanthin + 2 Oxidized ferredoxin + H2O (R07530, EC 1.14.15.24). Catalysed by beta-carotene 3-hydroxylase: H4K34_00080.
(4) Zeinoxanthin => Lutein. Reaction R07531. No gene is listed for this step.

Further reactions
  4,4'-Diaponeurosporen-4-al => 4,4'-Diaponeurosporenic acid. 4,4'-Diaponeurosporen-4-al + Reduced acceptor + Oxygen <=> 4,4'-Diaponeurosporenic acid + Acceptor + H2O (R09728, EC 1.2.99.-). Catalysed by diapolycopene oxygenase: crtI (H4K34_00090).
  Canthaxanthin => Phoenicoxanthin. Canthaxanthin + 2 Reduced ferredoxin + H+ + Oxygen <=> Phoenicoxanthin + 2 Oxidized ferredoxin + H2O (R07568, EC 1.14.15.24). Catalysed by beta-carotene 3-hydroxylase: H4K34_00080.
  Phoenicoxanthin => Astaxanthin. Phoenicoxanthin + 2 Reduced ferredoxin + H+ + Oxygen <=> Astaxanthin + 2 Oxidized ferredoxin + H2O (R07572, EC 1.14.15.24). Catalysed by beta-carotene 3-hydroxylase: H4K34_00080.
  Prephytoene diphosphate => 15-cis-Phytoene. Prephytoene diphosphate <=> all-trans-Phytoene + Diphosphate (R07270, EC 2.5.1.32). Catalysed by 15-cis-phytoene synthase: H4K34_01080.
  all-trans-Neurosporene <=> beta-Zeacarotene (R04801, EC 5.5.1.19). Catalysed by lycopene beta-cyclase: H4K34_16380.
  beta-Zeacarotene <=> 7,8-Dihydro-beta-carotene (R07856, EC 5.5.1.19). Catalysed by lycopene beta-cyclase: H4K34_16380.
  4,4'-Diaponeurosporene => 4,4'-Diaponeurosporenic acid. 4,4'-Diaponeurosporene + 3 Reduced acceptor + 3 Oxygen <=> 4,4'-Diaponeurosporenic acid + 3 Acceptor + 4 H2O (R07654). Catalysed by diapolycopene oxygenase: crtI.
  4,4'-Diapolycopene => 4,4'-Diapolycopenedial. 4,4'-Diapolycopene + 4 Reduced acceptor + 4 Oxygen <=> 4,4'-Diapolycopenedial + 4 Acceptor + 6 H2O (R09671, EC 1.14.99.44). Catalysed by diapolycopene oxygenase: crtI.
  alpha-Cryptoxanthin => Lutein. alpha-Cryptoxanthin + 2 Reduced ferredoxin + H+ + Oxygen <=> Lutein + 2 Oxidized ferredoxin + H2O (R07851, EC 1.14.15.24). Catalysed by beta-carotene 3-hydroxylase: H4K34_00080.
  Echinenone => 3'-Hydroxyechinenone. Echinenone + 2 Reduced ferredoxin + H+ + Oxygen <=> 3'-Hydroxyechinenone + 2 Oxidized ferredoxin + H2O (R07561, EC 1.14.15.24). Catalysed by beta-carotene 3-hydroxylase: H4K34_00080.
  3'-Hydroxyechinenone => Adonixanthin. 3'-Hydroxyechinenone + 2 Reduced ferredoxin + H+ + Oxygen <=> Adonixanthin + 2 Oxidized ferredoxin + H2O (R07569, EC 1.14.15.24). Catalysed by beta-carotene 3-hydroxylase: H4K34_00080.
  Echinenone => 3-Hydroxyechinenone. Echinenone + 2 Reduced ferredoxin + H+ + Oxygen <=> 3-Hydroxyechinenone + 2 Oxidized ferredoxin + H2O (R07562, EC 1.14.15.24). Catalysed by beta-carotene 3-hydroxylase: H4K34_00080.
  3-Hydroxyechinenone => Adonixanthin. 3-Hydroxyechinenone + 2 Reduced ferredoxin + H+ + Oxygen <=> Adonixanthin + 2 Oxidized ferredoxin + H2O (R07570, EC 1.14.15.24). Catalysed by beta-carotene 3-hydroxylase: H4K34_00080.

Modules complete in this genome
  Lycopene biosynthesis, geranylgeranyl-PP => lycopene (M00097)
  Zeaxanthin biosynthesis, lycopene => beta-carotene => zeaxanthin (M01045)
